Ubiquinone biosynthesis in Erwinia typographi

Class: Cofactor biosynthesis. Proteins placed by automatic annotation (unreviewed entries).

Member: chorismate lyase (EC 4.1.3.40). Genes: ubiC (NG99_23180, A0A0A3YLV8)
  chorismate = 4-hydroxybenzoate + pyruvate [RHEA:16505]
Member: 4-hydroxybenzoate polyprenyltransferase (EC 2.5.1.39). Genes: ubiA (NG99_23185, A0A0A3YQJ9)
  all-trans-octaprenyl diphosphate + 4-hydroxybenzoate = 4-hydroxy-3-(all-trans-octaprenyl)benzoate + diphosphate [RHEA:27782]
Member: 2-methoxy-6-polyprenyl-1,4-benzoquinol methylase (EC 2.1.1.201); demethylmenaquinone methyltransferase (EC 2.1.1.163). Genes: ubiE (NG99_22960, A0A0A3ZPT5)
  a 2-methoxy-6-(all-trans-polyprenyl)benzene-1,4-diol + S-adenosyl-L-methionine = a 5-methoxy-2-methyl-3-(all-trans-polyprenyl)benzene-1,4-diol + S-adenosyl-L-homocysteine + H(+) [RHEA:28286]
  a 2-demethylmenaquinol + S-adenosyl-L-methionine = a menaquinol + S-adenosyl-L-homocysteine + H(+) [RHEA:42640]
Member: 4-hydroxy-3-polyprenylbenzoate decarboxylase (EC 4.1.1.98). Genes: ubiD (NG99_23000, A0A0A3YQW5)
  a 4-hydroxy-3-(all-trans-polyprenyl)benzoate + H(+) = a 2-(all-trans-polyprenyl)phenol + CO2 [RHEA:41680]
Member: 3-demethylubiquinol 3-O-methyltransferase (EC 2.1.1.64); 2-polyprenyl-6-hydroxyphenol methylase (EC 2.1.1.222). Genes: ubiG (NG99_15505, A0A0A3Z2B0)
  a 3-demethylubiquinol + S-adenosyl-L-methionine = a ubiquinol + S-adenosyl-L-homocysteine + H(+) [RHEA:44380]
  a 3-(all-trans-polyprenyl)benzene-1,2-diol + S-adenosyl-L-methionine = a 2-methoxy-6-(all-trans-polyprenyl)phenol + S-adenosyl-L-homocysteine + H(+) [RHEA:31411]
Other members. Genes: ubiB (NG99_22970, A0A0A3YM73), ubiJ (NG99_22965, A0A0A3YQC6), NG99_10910 (A0A0A3Z3Z4), ubiT (NG99_07795, A0A0A3Z6L0), ubiU (NG99_07790, A0A0A3Z6R2), NG99_10905 (A0A0A3Z831), ubiV (NG99_07785, A0A0A3Z9U0), ubiK (NG99_08465, A0A0A3ZA30), ubiF (NG99_18485, A0A0A3ZXP2), NG99_16875 (A0A0A4A083)
